Phosphatidylglycerol biosynthesis in Callorhinus ursinus

Class: Phospholipid metabolism. Proteins placed by automatic annotation (unreviewed entries).

Sub-pathway: phosphatidylglycerol from CDP-diacylglycerol
Step 1 of 2: CDP-diacylglycerol--glycerol-3-phosphate 1-phosphatidyltransferase (EC 2.7.8.5). Genes: PGS1 (A0A3Q7N2L9)
  a CDP-1,2-diacyl-sn-glycerol + sn-glycerol 3-phosphate = a 1,2-diacyl-sn-glycero-3-phospho-(1'-sn-glycero-3'-phosphate) + CMP + H(+) [RHEA:12593]
